Solute transport > primary active transport > ABC superfamily > ABC2 family > subfamily ABCG transporter
Sequoiadendron giganteum, MapMan bin assignment (PLAZA 5.0)

Identifier: 24.1.3.2.2
Parent bin: Solute transport > primary active transport > ABC superfamily > ABC2 family

Genes assigned to this bin (75):
SEGI_00988 SEGI_01033 SEGI_02089 SEGI_03560 SEGI_03596 SEGI_03685 SEGI_05622 SEGI_05658 SEGI_07960 SEGI_08007 SEGI_08155 SEGI_09381 SEGI_10523 SEGI_11219 SEGI_12362 SEGI_12607 SEGI_13869 SEGI_13874 SEGI_14229 SEGI_14328 SEGI_14576 SEGI_14727 SEGI_15288 SEGI_16070 SEGI_17056
SEGI_17546 SEGI_17572 SEGI_17771 SEGI_18209 SEGI_18817 SEGI_18878 SEGI_19381 SEGI_19428 SEGI_19608 SEGI_20554 SEGI_20774 SEGI_20778 SEGI_21250 SEGI_22416 SEGI_22862 SEGI_22997 SEGI_24394 SEGI_26298 SEGI_26325 SEGI_27072 SEGI_27518 SEGI_27907 SEGI_29738 SEGI_29856 SEGI_29974
SEGI_30581 SEGI_30801 SEGI_32156 SEGI_32734 SEGI_32738 SEGI_32944 SEGI_33008 SEGI_33749 SEGI_34211 SEGI_34392 SEGI_35245 SEGI_35399 SEGI_35758 SEGI_36359 SEGI_36713 SEGI_37287 SEGI_37698 SEGI_38844 SEGI_38941 SEGI_39183 SEGI_39282 SEGI_39862 SEGI_40764 SEGI_41185 SEGI_41359
